# Protein biosynthesis > translation initiation > Pre-Initiation Complex (PIC) module > eIF2 Met-tRNA binding factor activity > eIF2 Met-tRNA binding factor complex > component eIF2-alpha

Organism: Brassica oleracea
Source: MapMan bin assignment (PLAZA 5.0)

Genes assigned to this bin (3):
- BolC3t15074H
- BolC4t22333H
- BolC4t28300H

Identifier: 17.4.1.2.1.1
Parent bin: Protein biosynthesis > translation initiation > Pre-Initiation Complex (PIC) module > eIF2 Met-tRNA binding factor activity > eIF2 Met-tRNA binding factor complex
